DTDP-L-rhamnose biosynthesis in Pontixanthobacter aquaemixtae

Class: Carbohydrate biosynthesis. Proteins placed by automatic annotation (unreviewed entries).

Member: dTDP-4-dehydrorhamnose 3,5-epimerase (EC 5.1.3.13). Genes: rfbC (GRI41_10990, A0A844ZVZ5)
  dTDP-4-dehydro-6-deoxy-alpha-D-glucose = dTDP-4-dehydro-beta-L-rhamnose [RHEA:16969]
Member: dTDP-4-dehydrorhamnose reductase (EC 1.1.1.133). Genes: rfbD (GRI41_10980, A0A844ZUD4), GRI41_11035 (A0A845A127)
  dTDP-beta-L-rhamnose + NADP(+) = dTDP-4-dehydro-beta-L-rhamnose + NADPH + H(+) [RHEA:21796]
